Pathway: GnRH secretion - Budorcas taxicolor (takin)
KEGG pathway btax04929
Organism: Budorcas taxicolor (takin) (Eukaryotes > Animals > Mammals > Artiodactyla)
Genes are placed on KEGG's reference pathway by orthology. The organism may not use every step.
Class: Organismal Systems > Endocrine system

Hypothalamic gonadotropin-releasing hormone (GnRH) neurons are key regulators of reproduction. They release GnRH into the portal circulation. In turn, GnRH stimulates the pituitary gland to secrete follicle-stimulating hormone and luteinizing hormone (LH) to regulate gonadal functions. Gonadal steroids provide feedback to regulate GnRH release. GnRH neurons express the kisspeptin receptor, GPR 54, and kisspeptins potently stimulate the release of GnRH by depolarising and inducing sustained action potential firing in GnRH neurons. It is also demonstrated that Kisspeptin-GPR54 system positively regulates the GnRH expression  with a time course consistent with activation of Akt and MAP kinase signaling pathways.

Interactions and regulation (reference wiring, genes placed by orthology):
Key: -> activation, -| inhibition, => induced expression, =| repressed expression, --- binding, -+- dissociation, ..> indirect effect, -/- lost interaction, ... state change.
CACNA1G/CACNA1H/CACNA1I is linked to TRPC1/TRPC4/TRPC5 (relation type not given)
GABBR2/GABBR1 is linked to KCNJ11 group (KCNJ11, KCNJ3, KCNJ6, KCNJ9, KCNJ5) (relation type not given)
Estradiol-17beta is linked to KISS1 (relation type not given)
KISS1 is linked to KISS1R (relation type not given)
KISS1R is linked to GNAQ/GNA11, PIK3R3 group (PIK3R3, PIK3R2, PIK3R1, PIK3CB, PIK3CD, PIK3CA) and ARRB1/ARRB2 (relation type not given)
GNAQ/GNA11 is linked to PLCB2 group (PLCB2, PLCB1, PLCB4, PLCB3) (relation type not given)
PLCB2 group is linked to Diacylglycerol and D-myo-Inositol 1,4,5-trisphosphate (relation type not given)
Diacylglycerol is linked to PRKCA/PRKCB/PRKCG, TRPC1/TRPC4/TRPC5 and KCNJ11 group (relation type not given)
PRKCA/PRKCB/PRKCG is linked to HRAS/KRAS/NRAS and KCNN1 group (KCNN1, KCNN2, KCNN3, KCNN4) (relation type not given)
HRAS/KRAS/NRAS is linked to RAF1 (relation type not given)
RAF1 is linked to MAP2K1/MAP2K2 (relation type not given)
MAP2K1/MAP2K2 is linked to MAPK3/MAPK1 (relation type not given)
MAPK3/MAPK1 is linked to GNRH1 (relation type not given)
D-myo-Inositol 1,4,5-trisphosphate is linked to ITPR1/ITPR2/ITPR3 (relation type not given)
ITPR1/ITPR2/ITPR3 is linked to Calcium cation (relation type not given)
Calcium cation is linked to PRKCA/PRKCB/PRKCG (relation type not given)
ARRB1/ARRB2 is linked to MAPK3/MAPK1 (relation type not given)
PIK3R3 group is linked to AKT3/AKT2/AKT1 (relation type not given)
AKT3/AKT2/AKT1 is linked to GNRH1 (relation type not given)
Testosterone is linked to KISS1 (relation type not given)
Estradiol-17beta is linked to ESR2 and GPER1 (relation type not given)
ESR2 is linked to CACNA1G, CACNA1H and CACNA1I (relation type not given)

Genes:
PIK3CB (128045803): phosphatidylinositol 4,5-bisphosphate 3-kinase catalytic subunit beta isoform [K00922; EC 2.7.1.153]
PIK3CD (128061813): phosphatidylinositol 4,5-bisphosphate 3-kinase catalytic subunit delta isoform isoform X1 [K00922; EC 2.7.1.153]
PIK3CA (128068699): phosphatidylinositol 4,5-bisphosphate 3-kinase catalytic subunit alpha isoform [K00922; EC 2.7.1.153]
PIK3R3 (128044474): phosphatidylinositol 3-kinase regulatory subunit gamma [K02649]
PIK3R2 (128050540): phosphatidylinositol 3-kinase regulatory subunit beta [K02649]
PIK3R1 (128066235): phosphatidylinositol 3-kinase regulatory subunit alpha [K02649]
PRKCA (128065393): protein kinase C alpha type isoform X1 [K02677; EC 2.7.11.13]
HRAS (128068689): GTPase HRas isoform X1 [K02833]
GPER1 (128069754): G-protein coupled estrogen receptor 1 [K04246]
RAF1 (128043403): RAF proto-oncogene serine/threonine-protein kinase isoform X1 [K04366; EC 2.7.11.1]
MAP2K1 (128054045): dual specificity mitogen-activated protein kinase kinase 1 [K04368; EC 2.7.12.2]
MAP2K2 (128050664): dual specificity mitogen-activated protein kinase kinase 2 [K04369; EC 2.7.12.2]
MAPK3 (128043958): mitogen-activated protein kinase 3 [K04371; EC 2.7.11.24]
MAPK1 (128062160): mitogen-activated protein kinase 1 [K04371; EC 2.7.11.24]
ARRB1 (128059802): beta-arrestin-1 isoform X1 [K04439]
ARRB2 (128064406): beta-arrestin-2 [K04439]
AKT3 (128061491): RAC-gamma serine/threonine-protein kinase [K04456; EC 2.7.11.1]
AKT2 (128063870): RAC-beta serine/threonine-protein kinase [K04456; EC 2.7.11.1]
AKT1 (128067048): RAC-alpha serine/threonine-protein kinase [K04456; EC 2.7.11.1]
GABBR2 (128052265): gamma-aminobutyric acid type B receptor subunit 2 [K04615]
GABBR1 (128055872): gamma-aminobutyric acid type B receptor subunit 1 [K04615]
GNAQ (128052307): guanine nucleotide-binding protein G(q) subunit alpha [K04634]
GNA11 (128050674): guanine nucleotide-binding protein subunit alpha-11 [K04635]
CACNA1C (128048945): voltage-dependent L-type calcium channel subunit alpha-1C [K04850]
CACNA1D (128052044): voltage-dependent L-type calcium channel subunit alpha-1D [K04851]
CACNA1F (128070004): voltage-dependent L-type calcium channel subunit alpha-1F [K04853]
CACNA1G (128065152): voltage-dependent T-type calcium channel subunit alpha-1G [K04854]
CACNA1H (128043484): voltage-dependent T-type calcium channel subunit alpha-1H [K04855]
CACNA1I (128048649): voltage-dependent T-type calcium channel subunit alpha-1I [K04856]
CACNA1S (128061188): voltage-dependent L-type calcium channel subunit alpha-1S isoform X1 [K04857]
KCNN1 (128050793): potassium intermediate/small conductance calcium-activated channel subfamily N member 1 [K04942]
KCNN2 (128054239): potassium intermediate/small conductance calcium-activated channel subfamily N member 2 [K04943]
KCNN3 (128045743): potassium intermediate/small conductance calcium-activated channel subfamily N member 3 [K04944]
KCNN4 (128063273): potassium intermediate/small conductance calcium-activated channel subfamily N member 4 [K04945]
HCN1 (128066133): hyperpolarization activated cyclic nucleotide-gated potassium channel 1 [K04954]
HCN2 (128050350): potassium/sodium hyperpolarization-activated cyclic nucleotide-gated channel 2 [K04955]
HCN3 (128045311): hyperpolarization activated cyclic nucleotide-gated potassium channel 3 [K04956]
ITPR1 (128046429): inositol 1,4,5-trisphosphate receptor type 1 [K04958]
ITPR2 (128048527): inositol 1,4,5-trisphosphate receptor type 2 [K04959]
ITPR3 (128056281): inositol 1,4,5-trisphosphate receptor type 3 [K04960]
TRPC1 (128046381): short transient receptor potential channel 1 [K04964]
TRPC4 (128057709): short transient receptor potential channel 4 [K04967]
TRPC5 (128070029): short transient receptor potential channel 5 [K04968]
KCNJ3 (128043525): G protein-activated inward rectifier potassium channel 1 [K04997]
KCNJ5 (128069002): potassium inwardly-rectifying channel subfamily J member 5 [K04999]
KCNJ6 (128053340): G protein-activated inward rectifier potassium channel 2 [K05000]
KCNJ9 (128045248): potassium inwardly-rectifying channel subfamily J member 9 [K05002]
KCNJ11 (128060233): ATP-sensitive inward rectifier potassium channel 11 [K05004]
GNRH1 (128052852): gonadotropin-releasing hormone [K05252]
PLCB2 (128054050): 1-phosphatidylinositol 4,5-bisphosphate phosphodiesterase beta-2 [K05858; EC 3.1.4.11]
PLCB1 (128058011): 1-phosphatidylinositol 4,5-bisphosphate phosphodiesterase beta-1 [K05858; EC 3.1.4.11]
PLCB4 (128058303): 1-phosphatidylinositol 4,5-bisphosphate phosphodiesterase beta-4 [K05858; EC 3.1.4.11]
PLCB3 (128068545): 1-phosphatidylinositol 4,5-bisphosphate phosphodiesterase beta-3 [K05858; EC 3.1.4.11]
SPP1 (128049806): osteopontin [K06250]
KRAS (128047937): GTPase KRas [K07827]
NRAS (128044537): GTPase NRas [K07828]
KISS1R (128051687): KISS1 receptor [K08374]
LHB (128063719): lutropin subunit beta [K08521]
CGA (128053493): glycoprotein hormones alpha chain [K08522]
ESR2 (128054294): estrogen receptor beta [K08551]
PRKCB (128066420): protein kinase C beta type [K19662; EC 2.7.11.13]
PRKCG (128063096): protein kinase C gamma type [K19663; EC 2.7.11.13]
KISS1 (128061861): metastasis-suppressor KiSS-1 [K23140]
